A KEGG organism pathway
Organism: Microbispora hainanensis (Prokaryotes > Bacteria > Actinomycetota > Microbispora)
Projected from a reference pathway through KEGG orthologs, so not all of it need apply to this organism.

[Reaction sequence 1 (genes listed for only part of it)]
Step 1: Chorismate <=> Isochorismate (R01717, EC 5.4.4.2). Catalysed by menaquinone-specific isochorismate synthase: OHB01_30205.
Step 2: Isochorismate => 2-Succinyl-5-enolpyruvyl-6-hydroxy-3-cyclohexene-1-carboxylate. Isochorismate + 2-Oxoglutarate <=> 2-Succinyl-5-enolpyruvyl-6-hydroxy-3-cyclohexene-1-carboxylate + CO2 (R08165, EC 2.2.1.9). Catalysed by 2-succinyl-5-enolpyruvyl-6-hydroxy-3-cyclohexene-1-carboxylate synthase: menD (OHB01_30245).
Step 3: 2-Succinyl-5-enolpyruvyl-6-hydroxy-3-cyclohexene-1-carboxylate => (1R,6R)-6-Hydroxy-2-succinylcyclohexa-2,4-diene-1-carboxylate. Reaction R08166. No gene is listed for this step.
Step 4: (1R,6R)-6-Hydroxy-2-succinylcyclohexa-2,4-diene-1-carboxylate => 2-Succinylbenzoate. 2-Succinylbenzoate + H2O <=> (1R,6R)-6-Hydroxy-2-succinylcyclohexa-2,4-diene-1-carboxylate (R04031, EC 4.2.1.113). Catalysed by o-succinylbenzoate synthase: menC (OHB01_34795), OHB01_37085.
Step 5: 2-Succinylbenzoate => 2-Succinylbenzoyl-CoA. ATP + 2-Succinylbenzoate + CoA <=> AMP + Diphosphate + 2-Succinylbenzoyl-CoA (R04030, EC 6.2.1.26). Catalysed by o-succinylbenzoate---CoA ligase: OHB01_30255.
Step 6: 2-Succinylbenzoyl-CoA <=> 1,4-Dihydroxy-2-naphthoyl-CoA. 2-Succinylbenzoyl-CoA <=> 1,4-Dihydroxy-2-naphthoyl-CoA + H2O (R07263, EC 4.1.3.36). Catalysed by naphthoate synthase: menB (OHB01_30250), OHB01_31675.
Step 7: 1,4-Dihydroxy-2-naphthoyl-CoA => 1,4-Dihydroxy-2-naphthoate. Reaction R07262. No gene is listed for this step.
Step 8: 1,4-Dihydroxy-2-naphthoate + all-trans-Polyprenyl diphosphate => Demethylmenaquinol. all-trans-Polyprenyl diphosphate + 1,4-Dihydroxy-2-naphthoate <=> Demethylmenaquinol + Diphosphate + CO2 (R10757, EC 2.5.1.74). Catalysed by 1,4-dihydroxy-2-naphthoate polyprenyltransferase: OHB01_21340.
Step 9: Demethylmenaquinol => Menaquinol. Demethylmenaquinol + S-Adenosyl-L-methionine <=> Menaquinol + S-Adenosyl-L-homocysteine (R09736, EC 2.1.1.163). Catalysed by demethylmenaquinone methyltransferase / 2-methoxy-6-polyprenyl-1,4-benzoquinol methylase: OHB01_13475.

[Further reactions]
- 2-Methoxy-6-all-trans-polyprenyl-1,4-benzoquinol => 5-Methoxy-2-methyl-3-(all-trans-polyprenyl)benzene-1,4-diol. S-Adenosyl-L-methionine + 2-Methoxy-6-all-trans-polyprenyl-1,4-benzoquinol <=> S-Adenosyl-L-homocysteine + 5-Methoxy-2-methyl-3-(all-trans-polyprenyl)benzene-1,4-diol (R09737, EC 2.1.1.201). Catalysed by demethylmenaquinone methyltransferase / 2-methoxy-6-polyprenyl-1,4-benzoquinol methylase: OHB01_13475.
- 2-Polyprenyl-6-hydroxyphenol => 2-Polyprenyl-6-methoxyphenol. 2-Polyprenyl-6-hydroxyphenol + S-Adenosyl-L-methionine <=> 2-Polyprenyl-6-methoxyphenol + S-Adenosyl-L-homocysteine (R08769, EC 2.1.1.222). Catalysed by 2-polyprenyl-6-hydroxyphenyl methylase / 3-demethylubiquinone-9 3-methyltransferase: OHB01_34030.
- 3-Demethylubiquinol => Ubiquinol. S-Adenosyl-L-methionine + 3-Demethylubiquinol <=> S-Adenosyl-L-homocysteine + Ubiquinol (R12657, EC 2.1.1.64). Catalysed by 2-polyprenyl-6-hydroxyphenyl methylase / 3-demethylubiquinone-9 3-methyltransferase: OHB01_34030.
- 6-Amino-6-deoxyfutalosine => Futalosine. 6-Amino-6-deoxyfutalosine + H2O <=> Futalosine + Ammonia (R10695, EC 3.5.4.40). Catalysed by aminodeoxyfutalosine deaminase: OHB01_18195.
- Phylloquinone => Phylloquinol. Phylloquinone + NADH + H+ <=> Phylloquinol + NAD+ (R03816, EC 1.6.5.2). Catalysed by NAD(P)H dehydrogenase (quinone): wrbA (OHB01_02405); NAD(P)H dehydrogenase (quinone): OHB01_14955, OHB01_18040, OHB01_19525.
- Menaquinone => Menaquinol. Menaquinone + H+ + NADH <=> Menaquinol + NAD+ (R02964, EC 1.6.5.2). Catalysed by NAD(P)H dehydrogenase (quinone): wrbA; NAD(P)H dehydrogenase (quinone): OHB01_14955, OHB01_18040, OHB01_19525.
- 3-(4-Hydroxyphenyl)pyruvate => Homogentisate. 3-(4-Hydroxyphenyl)pyruvate + Oxygen <=> Homogentisate + CO2 (R02521, EC 1.13.11.27). Catalysed by 4-hydroxyphenylpyruvate dioxygenase: hppD (OHB01_05020).
- 2-Polyprenyl-6-methoxy-1,4-benzoquinone + S-Adenosyl-L-methionine <=> 2-Polyprenyl-3-methyl-6-methoxy-1,4-benzoquinone + S-Adenosyl-L-homocysteine (R08774). Catalysed by demethylmenaquinone methyltransferase / 2-methoxy-6-polyprenyl-1,4-benzoquinol methylase: OHB01_13475.

This pathway is Ubiquinone and other terpenoid-quinone biosynthesis - Microbispora hainanensis.
KEGG pathway mhai00130
Class: Metabolism > Metabolism of cofactors and vitamins
